Organism: Nicotiana tabacum. Proteins placed by automatic annotation (unreviewed entries).

Sub-pathway: 7,8-dihydroneopterin triphosphate from GTP
Step 1 of 1: GTP cyclohydrolase I (EC 3.5.4.16). Genes: LOC107759240 (A0A1S3WYB9), LOC107792598 (A0A1S4A0V9)
  GTP + H2O = 7,8-dihydroneopterin 3'-triphosphate + formate + H(+) [RHEA:17473]

Pathway: 7,8-dihydroneopterin triphosphate biosynthesis (cofactor biosynthesis) in Nicotiana tabacum.
